# Vancomycin resistance - Lachnoanaerobaculum gingivalis
KEGG pathway lgg01502
Organism: Lachnoanaerobaculum gingivalis (Prokaryotes > Bacteria > Clostridia > Lachnoanaerobaculum)
Genes are placed on KEGG's reference pathway by orthology. The organism may not use every step.
Class: Human Diseases > Drug resistance: antimicrobial

Vancomycin (VCM) is a glycopeptide antibiotic agent that inhibits the synthesis of peptidolgycan in the production of bacterial cell walls. It is active in most Gram-positive bacteria and acts by binding to the D-Ala-D-Ala C-terminus of pentapeptide, thus blocking the addition of subunits to the peptidoglycan backbone. The resistance to VCM was first described among enterococci in the late 1980s in Europe. Subsequently, vancomycin-resistant enteococci (VRE) have been observed in many countries. The genes encoding resistance are carried on plasmids that can tranfer themselves from cell to cell and on tranponsons that can jump from plamids to the chromosome. Up to now, at least six resistance operon types are characterized, namely VanA, VanB, VanC, VanD, VanE and VanG. The VanA and VanB operons are detected on plasmids or in the chromosome, whereas the rest are found in the chromosome. In addition, Streptomyces, which is non-pathogenic, non-glycopeptide-producing actinomycete, also shows high-level resistance to VCM. In Streptomyces, novel genes (vanK and vanJ) are characterized with no counterparts found in the resistance clusters of pathogenic bacteria. The expression of vancomycin resistance pathway is induced by the VanS-VanR two component system, and D-Ala-D-Lac or D-Ala-D-Ser dipsipeptides are formed in place of D-Ala-D-Ala dipeptide. Thus, VCM cannot bind to pentadepsipeptide[D-Lac] or pentadepsipeptide[D-Ser]. The D-Ala-D-Lac variation shows high levels of resistance to VCM, especially in VanA type, wheras the D-Ala-D-Ser variation shows low levels of resistance. The modified pepidoglycan can interact with cross-linking enzymes (PBPs), thus cell wall is successfully formed.

## Genes
- QJR73_05195: response regulator transcription factor [K18349]
- QJR73_12215: D-alanine--D-alanine ligase family protein [K01921; EC 6.3.2.4]
- alr (QJR73_06100): alanine racemase [K01775; EC 5.1.1.1]
- murF (QJR73_03480): UDP-N-acetylmuramoyl-tripeptide--D-alanyl-D-alanine ligase [K01929; EC 6.3.2.10]
- mraY (QJR73_08550): phospho-N-acetylmuramoyl-pentapeptide-transferase [K01000; EC 2.7.8.13]
- QJR73_14355: undecaprenyldiphospho-muramoylpentapeptide beta-N-acetylglucosaminyltransferase [K02563; EC 2.4.1.227]
